Glycine cleavage in Actinoplanes friuliensis DSM 7358

Genome GCF_000494755.1 (Actinomycetota); 5 of 5 orthologous groups present.

- GcvP1, Glycine cleavage system protein P (pyridoxal-binding), N-terminal domain (COG0403; EC 1.4.4.2): AFR_RS21365 (WP_023362883.1, 934 aa)
  N(6)-[(R)-lipoyl]-L-lysyl-[glycine-cleavage complex H protein] + glycine + H(+) = N(6)-[(R)-S(8)-aminomethyldihydrolipoyl]-L-lysyl-[glycine-cleavage complex H protein] + CO2
- GcvP2, Glycine cleavage system protein P (pyridoxal-binding), C-terminal domain (COG1003; EC 1.4.4.2): AFR_RS21365 (WP_023362883.1, 934 aa)
  N(6)-[(R)-lipoyl]-L-lysyl-[glycine-cleavage complex H protein] + glycine + H(+) = N(6)-[(R)-S(8)-aminomethyldihydrolipoyl]-L-lysyl-[glycine-cleavage complex H protein] + CO2
- GcvT, Glycine cleavage system protein T (aminomethyltransferase) (COG0404; EC 2.1.2.10): AFR_RS09390 (WP_023359734.1, 366 aa), AFR_RS18580 (WP_238547303.1, 783 aa)
  N(6)-[(R)-S(8)-aminomethyldihydrolipoyl]-L-lysyl-[protein] + (6S)-5,6,7,8-tetrahydrofolate = N(6)-[(R)-dihydrolipoyl]-L-lysyl-[protein] + (6R)-5,10-methylene-5,6,7,8-tetrahydrofolate + NH4(+)
- GcvH, Glycine cleavage system protein H (lipoate-binding) (COG0509): AFR_RS21250 (WP_023362860.1, 126 aa)
- Lpd, Dihydrolipoyl dehydrogenase (COG1249; EC 1.8.1.4): AFR_RS00945 (WP_023357415.1, 453 aa), AFR_RS01210 (WP_023357464.1, 467 aa), AFR_RS09375 (WP_023359728.1, 461 aa), AFR_RS13005 (WP_023360927.1, 473 aa), AFR_RS13040 (WP_023360934.1, 473 aa), AFR_RS17930 (WP_041840951.1, 473 aa), AFR_RS25355 (WP_023363898.1, 466 aa), AFR_RS39605 (WP_023562472.1, 466 aa)
  N(6)-[(R)-dihydrolipoyl]-L-lysyl-[protein] + NAD(+) = N(6)-[(R)-lipoyl]-L-lysyl-[protein] + NADH + H(+)
